Pathway: Teichoic acid biosynthesis - Capnocytophaga haemolytica
KEGG pathway chg00552
Organism: Capnocytophaga haemolytica (Prokaryotes > Bacteria > Bacteroidota > Capnocytophaga)
Projected from a reference pathway through KEGG orthologs, so not all of it need apply to this organism.
Class: Metabolism > Glycan biosynthesis and metabolism

[Reactions]
di-trans,poly-cis-Undecaprenyl diphosphate => di-trans,poly-cis-Undecaprenyl phosphate. di-trans,poly-cis-Undecaprenyl diphosphate + H2O <=> di-trans,poly-cis-Undecaprenyl phosphate + Orthophosphate (R05627, EC 3.6.1.27). Catalysed by undecaprenyl-diphosphatase: AXF12_04940; undecaprenyl-diphosphatase: AXF12_08575.
UDP-N-acetyl-D-glucosamine + di-trans,poly-cis-Undecaprenyl phosphate => N-Acetyl-alpha-D-glucosaminyl-diphospho-ditrans,octacis-undecaprenol. UDP-N-acetyl-D-glucosamine + di-trans,poly-cis-Undecaprenyl phosphate <=> N-Acetyl-alpha-D-glucosaminyl-diphospho-ditrans,octacis-undecaprenol + UMP (R12859, EC 2.7.8.33). Catalysed by UDP-GlcNAc:undecaprenyl-phosphate/decaprenyl-phosphate GlcNAc-1-phosphate transferase: AXF12_00600.
